Organism: Lactuca sativa
Source: MapMan bin assignment (PLAZA 5.0)

Genes assigned to this bin (1):
- Lsat_1_v5_gn_2_47921

MapMan bin: Cell cycle organisation > mitosis and meiosis > meiotic recombination > meiotic double strand break initiation > accessory protein (PRD1/MEI1)
Identifier: 13.3.5.2.2
Parent bin: Cell cycle organisation > mitosis and meiosis > meiotic recombination > meiotic double strand break initiation
